Molybdopterin biosynthesis in Microvirga ossetica V53m

Genome GCF_002741015.1 (Alphaproteobacteria); 12 of 12 orthologous groups present.

- ModA, ABC-type molybdate transport system, periplasmic component (COG0725): BB934_RS19125 (WP_099511053.1, 271 aa), BB934_RS19675 (WP_237050019.1, 241 aa)
- ModB, ABC-type molybdate transport system, permease component (COG4149): BB934_RS19130 (WP_099513034.1, 230 aa)
- ModC, ABC-type molybdate transport system, ATPase component (COG4148): BB934_RS19135 (WP_099511054.1, 368 aa)
- MoaA, GTP 3',8-cyclase MoaA (COG2896; EC 4.1.99.22): BB934_RS04255 (WP_099508511.1, 345 aa), BB934_RS26505 (WP_099512341.1, 349 aa)
  GTP + AH2 + S-adenosyl-L-methionine = (8S)-3',8-cyclo-7,8-dihydroguanosine 5'-triphosphate + 5'-deoxyadenosine + L-methionine + A + H(+)
- MoaC, Molybdenum cofactor biosynthesis enzyme MoaC (COG0315; EC 4.6.1.17): BB934_RS27555 (WP_099512525.1, 158 aa)
  (8S)-3',8-cyclo-7,8-dihydroguanosine 5'-triphosphate = cyclic pyranopterin phosphate + diphosphate
- MoaE, Molybdopterin synthase catalytic subunit MoaE (COG0314; EC 2.8.1.12): BB934_RS18425 (WP_099510935.1, 152 aa)
  2 [molybdopterin-synthase sulfur-carrier protein]-C-terminal-Gly-aminoethanethioate + cyclic pyranopterin phosphate + H2O = molybdopterin + 2 [molybdopterin-synthase sulfur-carrier protein]-C-terminal Gly-Gly + 2 H(+)
- MoaD, Molybdopterin synthase sulfur carrier subunit MoaD (COG1977; EC 2.8.1.12): BB934_RS18420 (WP_099510934.1, 83 aa)
  2 [molybdopterin-synthase sulfur-carrier protein]-C-terminal-Gly-aminoethanethioate + cyclic pyranopterin phosphate + H2O = molybdopterin + 2 [molybdopterin-synthase sulfur-carrier protein]-C-terminal Gly-Gly + 2 H(+)
- MobA, Molybdopterin-guanine dinucleotide biosynthesis protein A (COG0746; EC 2.7.7.77): BB934_RS18130 (WP_099510882.1, 208 aa)
  Mo-molybdopterin + GTP + H(+) = Mo-molybdopterin guanine dinucleotide + diphosphate
- MobB, Molybdopterin-guanine dinucleotide biosynthesis adapter protein (COG1763): BB934_RS44675 (WP_099515943.1, 587 aa)
- ThiF, Molybdopterin biosynthesis adenylyltransferase (COG0476; EC 2.7.7.80): BB934_RS01745 (WP_099508097.1, 762 aa), BB934_RS17565 (WP_099510790.1, 278 aa)
  [molybdopterin-synthase sulfur-carrier protein]-C-terminal Gly-Gly + ATP + H(+) = [molybdopterin-synthase sulfur-carrier protein]-C-terminal Gly-Gly-AMP + diphosphate
- MoeA, Molybdopterin Mo-transferase (COG0303; EC 2.10.1.1): BB934_RS27550 (WP_099512524.1, 418 aa), BB934_RS48625 (WP_173909553.1, 339 aa)
  adenylyl-molybdopterin + molybdate = Mo-molybdopterin + AMP + H(+)
- MoaB, Molybdopterin adenylyltransferase MoaB/MogA (COG0521; EC 2.7.7.75): BB934_RS05935 (WP_099508804.1, 184 aa)
  molybdopterin + ATP + H(+) = adenylyl-molybdopterin + diphosphate
